One subsystem of EMBL GEMs Wenzhouxiangella marina KCTC 42284, a genome-scale metabolic model of Wenzhouxiangella marina KCTC 42284: 5 reactions and 2 genes.
The model file names no subsystems; reactions are grouped by the subsystem or pathway that their identifiers have in BiGG, VMH, KEGG or MetaCyc, so a group may be only a fragment of its pathway.

reaction | equation | compartment | EC | gene rule | PMID
Fatty acid  CoA ligase  hexadecanoate | ATP + CoA + Hexadecanoate (n-C16:0) -> AMP + Palmitoyl-CoA (n-C16:0CoA) + Diphosphate | cytosol | 6.2.1.3 | WP_049725464.1 or WP_049725674.1 | -
Fatty acid  CoA ligase  hexadecenoate | ATP + CoA + Hexadecenoate (n-C16:1) -> AMP + Hexadecenoyl-CoA (n-C16:1CoA) + Diphosphate | cytosol | - | WP_049725674.1 | -
Fatty acid  CoA ligase  octadecanoate | ATP + CoA + Octadecanoate (n-C18:0) -> AMP + Diphosphate + Stearoyl-CoA (n-C18:0CoA) | cytosol | 6.2.1.3 | WP_049725674.1 | -
Fatty acid  CoA ligase  octadecenoate | ATP + CoA + Octadecenoate (n-C18:1) -> AMP + Octadecenoyl-CoA (n-C18:1CoA) + Diphosphate | cytosol | - | WP_049725674.1 | -
Fatty-acid--CoA ligase (octanoate) | ATP + CoA + Octanoate (n-C8:0) -> AMP + Octanoyl-CoA (n-C8:0CoA) + Diphosphate | cytosol | 6.2.1.3 | WP_049725674.1 | -

Subsystem: Fatty acid activation